EMBL GEMs Alteromonas macleodii ATCC 27126: Glucan Metabolism
Organism: Alteromonas macleodii ATCC 27126
3 reactions and 1 gene.
The model file names no subsystems; reactions are grouped by the subsystem or pathway that their identifiers have in BiGG, VMH, KEGG or MetaCyc, so a group may be only a fragment of its pathway.

- 249 H2O + Beta-1,3/1,4-glucan (Barley, n=1500, Glc beta1->3,4 Glc) -> 250 Beta-1,3/1,4-glucan (Barley, n=6, Glc beta1->3,4 Glc) in the extracellular space. Glucan hydrolysis by beta-1,4- and beta-1,3 glucosidase, encoded by VYL93_RS16690 [WP_014950654_1].
- 309 H2O + Beta-1,3/1,4-glucan (Barley, n=1500, Glc beta1->3,4 Glc) -> 180 Beta-1,3/1,4-glucan (Barley, n=4, Glc beta1->3,4 Glc) + 130 Beta-1,3/1,4-glucan (Barley, n=6, Glc beta1->3,4 Glc) in the extracellular space. Glucan hydrolysis by beta-1,4- and beta-1,3 glucosidase, encoded by VYL93_RS16690 [WP_014950654_1].
- 374 H2O + Beta-1,3/1,4-glucan (Barley, n=1500, Glc beta1->3,4 Glc) -> 375 Beta-1,3/1,4-glucan (Barley, n=4, Glc beta1->3,4 Glc) in the extracellular space. Glucan hydrolysis by beta-1,4- and beta-1,3 glucosidase, encoded by VYL93_RS16690 [WP_014950654_1].